Carbohydrates and related molecules in Bavariicoccus seileri DSM 19936
Subsystem of EMBL GEMs Bavariicoccus seileri DSM 19936, a genome-scale metabolic model of Bavariicoccus seileri DSM 19936. It holds 13 reactions and 9 genes.
The model file names no subsystems; reactions are grouped by the subsystem or pathway that their identifiers have in BiGG, VMH, KEGG or MetaCyc, so a group may be only a fragment of its pathway.

1. Aldehyde dehydrogenase  propanal  NAD
   H2O + NAD+ + Propanal => 2 H+ + NADH + Propionate (n-C3:0)  (cytosol)
   Genes: WP_022796873.1

2. Arabinose reductase, EC 1.1.1.2, 1.1.1.21
   L-Arabinose + H+ + NADPH <=> NADP+ + L Arabinitol  (cytosol)
   Genes: WP_084684506.1

3. Beta glucosidase  cellobiose, EC 3.2.1.21, 3.2.1.74
   H2O + Cellobiose => 2 D-Glucose  (extracellular space)
   Genes: WP_022795786.1

4. Beta glucosidase  methyl alpha D glucoside, EC 3.2.1.21
   H2O + Alpha Methyl D glucoside => D-Glucose + Methanol  (extracellular space)
   Genes: WP_022795786.1

5. Beta glucosidase, EC 3.2.1.21
   H2O + Beta Methylglucoside => D-Glucose + Methanol  (extracellular space)
   Genes: WP_022795786.1

6. Glyoxalate carboligase, EC 4.1.1.47
   2 Glyoxylate + H+ => CO2 + 2 Hydroxy 3 oxopropanoate  (cytosol)
   Genes: WP_022796534.1

7. 2 hydroxy 3 oxopropionate reductase  NAD, EC 1.1.1, 1.1.1.60
   (R)-Glycerate + NAD+ <=> H+ + NADH + 2 Hydroxy 3 oxopropanoate  (cytosol)
   Genes: WP_022795467.1

8. Gluconokinase, EC 2.7.1.12
   ATP + D Gluconate => 6-Phospho-D-gluconate + ADP + H+  (cytosol)
   Genes: WP_084684572.1

9. Inositol catabolic reactions  lumped
   ATP + 2-Inosose => ADP + Dihydroxyacetone phosphate + 2 H+ + Malonate semialdehyde  (cytosol)

10. Maltodextrin glucosidase  dextrin
   2 H2O + Dextrin => 2 D-Glucose  (cytosol)
   Genes: WP_010740669.1

11. B phosphoglucomutase, EC 5.4.2.6
   Beta D glucose 6 phosphate <=> Beta D Glucose 1 phosphate  (cytosol)
   Genes: WP_022796142.1

12. Salicin 6 phosphate glucohydrolase, EC 3.2.1.86
   H2O + Salicin 6-phosphate => D-Glucose 6-phosphate + 2 Hydroxymethyl phenol  (cytosol)
   Genes: WP_022795513.1

13. D sorbitol dehydrogenase, EC 1.1.99.21
   FAD + D-Sorbitol <=> FADH2 + L Sorbose  (cytosol)